MapMan bin: Protein biosynthesis > translation initiation > Pre-Initiation Complex (PIC) module > eIF2 Met-tRNA binding factor activity > eIF2 Met-tRNA binding factor complex > component eIF2-beta
Species: Quercus lobata
Database: MapMan bin assignment (PLAZA 5.0)
Identifier: 17.4.1.2.1.2
Parent bin: Protein biosynthesis > translation initiation > Pre-Initiation Complex (PIC) module > eIF2 Met-tRNA binding factor activity > eIF2 Met-tRNA binding factor complex

Genes assigned to this bin (4):
LOC115954068 LOC115984418 LOC115951339 QL07p031835
